Lipid IV(A) biosynthesis in Thalassotalea algicola

Class: Glycolipid biosynthesis. Proteins placed by automatic annotation (unreviewed entries).

Sub-pathway: lipid IV(A) from (3R)-3-hydroxytetradecanoyl-[acyl-carrier-protein] and UDP-N-acetyl-alpha-D-glucosamine
Step 1 of 6: acyl-[acyl-carrier-protein]--UDP-N-acetylglucosamine O-acyltransferase (EC 2.3.1.129). Genes: lpxA (HII17_16990, A0A7Y0LF32)
  a (3R)-hydroxyacyl-[ACP] + UDP-N-acetyl-alpha-D-glucosamine = a UDP-3-O-[(3R)-3-hydroxyacyl]-N-acetyl-alpha-D-glucosamine + holo-[ACP] [RHEA:67812]
Step 2 of 6: UDP-3-O-acyl-N-acetylglucosamine deacetylase (EC 3.5.1.108). Genes: lpxC (HII17_10775, A0A7Y0LDA9)
  a UDP-3-O-[(3R)-3-hydroxyacyl]-N-acetyl-alpha-D-glucosamine + H2O = a UDP-3-O-[(3R)-3-hydroxyacyl]-alpha-D-glucosamine + acetate [RHEA:67816]
Step 4 of 6: UDP-2,3-diacylglucosamine diphosphatase (EC 3.6.1.54). Genes: lpxH (HII17_06805, A0A7Y0Q7Q0)
  UDP-2-N,3-O-bis[(3R)-3-hydroxytetradecanoyl]-alpha-D-glucosamine + H2O = 2-N,3-O-bis[(3R)-3-hydroxytetradecanoyl]-alpha-D-glucosaminyl 1-phosphate + UMP + 2 H(+) [RHEA:25213]
Step 6 of 6: tetraacyldisaccharide 4'-kinase (EC 2.7.1.130). Genes: lpxK (HII17_05635, A0A7Y0LB21)
  a lipid A disaccharide + ATP = a lipid IVA + ADP + H(+) [RHEA:67840]
